Glycolysis in Yokenella regensburgei W13

Genome GCF_012109195.1 (Gammaproteobacteria); 14 of 18 orthologous groups present.

- Glk, Glucokinase (COG0837; EC 2.7.1.2): HEC60_RS11300 (WP_006821036.1, 321 aa)
- Pgi, Glucose-6-phosphate isomerase (COG0166; EC 5.3.1.9): HEC60_RS19260 (WP_006816660.1, 549 aa)
- OxdD, Oxalate decarboxylase/archaeal phosphoglucose isomerase (COG2140; EC 5.3.1.9): HEC60_RS21365 (WP_120817167.1, 187 aa), HEC60_RS21370 (WP_167809890.1, 256 aa)
- PfkA, 6-phosphofructokinase, ATP- or PPi-dependent (COG0205; EC 2.7.1.11;EC 2.7.1.90): HEC60_RS18355 (WP_006817960.1, 320 aa)
- RbsK, 6-phosphofructokinase, ribokinase family (COG0524; EC 2.7.1.11): HEC60_RS04055 (WP_038258053.1, 315 aa), HEC60_RS10105 (WP_167809240.1, 321 aa), HEC60_RS12900 (WP_167809442.1, 634 aa), HEC60_RS16915 (WP_167809644.1, 309 aa), HEC60_RS18050 (WP_006817903.1, 309 aa), HEC60_RS22450 (WP_167809951.1, 316 aa), HEC60_RS23415 (WP_038254426.1, 434 aa)
- Fba, Fructose bisphosphate aldolase, class II (COG0191; EC 4.1.2.13): HEC60_RS04050 (WP_006819580.1, 278 aa), HEC60_RS14145 (WP_038255533.1, 359 aa), HEC60_RS15170 (WP_167809574.1, 290 aa)
- FbaB, Fructose bisphosphate aldolase, class IA (COG1830; EC 4.1.2.13): HEC60_RS10090 (WP_006820796.1, 350 aa), HEC60_RS14930 (WP_006818212.1, 295 aa)
- TpiA, Triosephosphate isomerase (COG0149; EC 5.3.1.1): HEC60_RS17530 (WP_038253590.1, 255 aa)
- GapA, Glyceraldehyde-3-phosphate dehydrogenase (COG0057; EC 1.2.1.12): HEC60_RS04015 (WP_006819573.1, 331 aa), HEC60_RS05260 (WP_167808873.1, 333 aa), HEC60_RS14155 (WP_006818371.1, 339 aa)
- Pgk, 3-phosphoglycerate kinase (COG0126; EC 2.7.2.3): HEC60_RS14150 (WP_038255535.1, 387 aa)
- GpmA, Phosphoglycerate mutase, BPG-dependent (COG0588; EC 5.4.2.11): HEC60_RS00875 (WP_006819092.1, 250 aa)
- GpmI, Phosphoglycerate mutase, BPG-independent (COG0696; EC 5.4.2.12): HEC60_RS17320 (WP_167809673.1, 514 aa)
- Eno, Enolase (COG0148; EC 4.2.1.11): HEC60_RS07680 (WP_167809024.1, 428 aa), HEC60_RS13555 (WP_006818494.1, 432 aa)
- PykF, Pyruvate kinase (COG0469; EC 2.7.1.40): HEC60_RS06760 (WP_038257233.1, 473 aa), HEC60_RS07905 (WP_006820406.1, 480 aa)
Not found in this genome: Hxk (COG5026), Pfk2 (COG4809), Fba1 (COG3588), ApgM (COG3635)
